L-arginine biosynthesis in Symbiodinium natans

Class: Amino-acid biosynthesis. Proteins placed by automatic annotation (unreviewed entries).

Sub-pathway: N(2)-acetyl-L-ornithine from L-glutamate
Step 1 of 4: amino-acid N-acetyltransferase (EC 2.3.1.1). Genes: argA (SNAT2548_LOCUS31546, A0A812UBF4)
  L-glutamate + acetyl-CoA = N-acetyl-L-glutamate + CoA + H(+) [RHEA:24292]
Step 1 of 4: amino-acid N-acetyltransferase (EC 2.3.1.1); glutamate N-acetyltransferase (EC 2.3.1.35). Genes: SNAT2548_LOCUS15337 (A0A812MXG5)
  L-glutamate + acetyl-CoA = N-acetyl-L-glutamate + CoA + H(+) [RHEA:24292]
  N(2)-acetyl-L-ornithine + L-glutamate = N-acetyl-L-glutamate + L-ornithine [RHEA:15349]
